Pathway: Porphyrin metabolism - Methylorubrum sp. GM97
KEGG pathway metq00860
Organism: Methylorubrum sp. GM97 (Prokaryotes > Bacteria > Alphaproteobacteria > Methylorubrum)
Projected from a reference pathway through KEGG orthologs, so not all of it need apply to this organism.
Only part of this genome's gene assignments is listed here.
Class: Metabolism > Metabolism of cofactors and vitamins

[Cobalamin biosynthesis, aerobic, uroporphyrinogen III => precorrin 2 => cobyrinate a,c-diamide (module M00925, partly present)]
1. Uroporphyrinogen III => Precorrin 2. 2 S-Adenosyl-L-methionine + Uroporphyrinogen III <=> 2 S-Adenosyl-L-homocysteine + Precorrin 2 (R03194, EC 2.1.1.107). Catalysed by uroporphyrin-III C-methyltransferase / precorrin-2 dehydrogenase / sirohydrochlorin ferrochelatase: cysG (MSPGM_31840).
2. Precorrin 2 => Precorrin 3A. S-Adenosyl-L-methionine + Precorrin 2 <=> S-Adenosyl-L-homocysteine + Precorrin 3A + H+ (R03948, EC 2.1.1.130). Catalysed by precorrin-2/cobalt-factor-2 C20-methyltransferase: MSPGM_13610.
3. Precorrin 3A => Precorrin 3B. Reaction R05217.
4. Precorrin 3B => Precorrin 4. S-Adenosyl-L-methionine + Precorrin 3B <=> S-Adenosyl-L-homocysteine + Precorrin 4 (R05180, EC 2.1.1.131). Catalysed by precorrin-3B C17-methyltransferase / cobalt-factor III methyltransferase: cobJ (MSPGM_13600).
5. Precorrin 4 => Precorrin 5. S-Adenosyl-L-methionine + Precorrin 4 <=> S-Adenosyl-L-homocysteine + Precorrin 5 (R05181, EC 2.1.1.133). Catalysed by precorrin-4/cobalt-precorrin-4 C11-methyltransferase: cobM (MSPGM_08860).
6. Precorrin 5 => Precorrin 6X. Precorrin 6X + Acetate + S-Adenosyl-L-homocysteine <=> Precorrin 5 + S-Adenosyl-L-methionine + H2O (R05219, EC 2.1.1.152). Catalysed by precorrin-6A synthase: cobF (MSPGM_33540).
7. Precorrin 6X => Precorrin 6Y. Precorrin 6Y + NADP+ <=> Precorrin 6X + NADPH + H+ (R05150, EC 1.3.1.54). Catalysed by precorrin-6A/cobalt-precorrin-6A reductase: cobK (MSPGM_48440).
8. Precorrin 6Y => Precorrin 8X. 2 S-Adenosyl-L-methionine + Precorrin 6Y <=> 2 S-Adenosyl-L-homocysteine + Precorrin 8X + CO2 (R05149, EC 2.1.1.132). Catalysed by precorrin-6B C5,15-methyltransferase / cobalt-precorrin-6B C5,C15-methyltransferase: cobL (MSPGM_08810).
9. Precorrin 8X <=> Hydrogenobyrinate (R05177, EC 5.4.99.61). Catalysed by precorrin-8X/cobalt-precorrin-8 methylmutase: cobH (MSPGM_13620).
10. Hydrogenobyrinate => Hydrogenobyrinate a,c diamide. Hydrogenobyrinate + 2 L-Glutamine + 2 ATP + 2 H2O <=> Hydrogenobyrinate a,c diamide + 2 Orthophosphate + 2 L-Glutamate + 2 ADP (R05224, EC 6.3.5.9). Catalysed by cobyrinic acid a,c-diamide synthase: cobB_1 (MSPGM_08870).
11. Hydrogenobyrinate a,c diamide => Cob(II)yrinate a,c diamide. Hydrogenobyrinate a,c diamide + Cobalt ion + ATP + H2O <=> Cob(II)yrinate a,c diamide + Orthophosphate + ADP + H+ (R05227, EC 6.6.1.2). Catalysed by cobaltochelatase CobS: cobS (MSPGM_31910); cobaltochelatase CobT: cobT_2 (MSPGM_31900).

[Cobalamin biosynthesis, anaerobic, uroporphyrinogen III => sirohydrochlorin => cobyrinate a,c-diamide (module M00924, partly present)]
1. Uroporphyrinogen III => Precorrin 2. Reaction R03194 (cysG), as in step 1 of module M00925.
2. Precorrin 2 => Sirohydrochlorin. Precorrin 2 + NAD+ <=> Sirohydrochlorin + NADH + H+ (R03947, EC 1.3.1.76). Catalysed by uroporphyrin-III C-methyltransferase / precorrin-2 dehydrogenase / sirohydrochlorin ferrochelatase: cysG.
3. Sirohydrochlorin => Cobalt-sirohydrochlorin. Reaction R05807.
4. Cobalt-sirohydrochlorin => Cobalt-factor III. Cobalt-sirohydrochlorin + S-Adenosyl-L-methionine <=> Cobalt-factor III + S-Adenosyl-L-homocysteine (R05808, EC 2.1.1.151). Catalysed by precorrin-2/cobalt-factor-2 C20-methyltransferase: MSPGM_13610.
5. Cobalt-factor III => Cobalt-precorrin 4. S-Adenosyl-L-methionine + Cobalt-factor III + Reduced acceptor <=> S-Adenosyl-L-homocysteine + Cobalt-precorrin 4 + Acceptor (R11580, EC 2.1.1.272). Catalysed by precorrin-3B C17-methyltransferase / cobalt-factor III methyltransferase: cobJ.
6. Cobalt-precorrin 4 => Cobalt-precorrin 5A. Cobalt-precorrin 4 + S-Adenosyl-L-methionine <=> Cobalt-precorrin 5A + S-Adenosyl-L-homocysteine (R05810, EC 2.1.1.271). Catalysed by precorrin-4/cobalt-precorrin-4 C11-methyltransferase: cobM.
7. Cobalt-precorrin 5A => Cobalt-precorrin 5B. Reaction R07772.
8. Cobalt-precorrin 5B => Cobalt-precorrin 6. Reaction R07773.
9. Cobalt-precorrin 6 => Cobalt-dihydro-precorrin 6. Cobalt-precorrin 6 + NADH + H+ <=> Cobalt-dihydro-precorrin 6 + NAD+ (R05812, EC 1.3.1.106). Catalysed by precorrin-6A/cobalt-precorrin-6A reductase: cobK.
10. Cobalt-dihydro-precorrin 6 => Cobalt-precorrin 7. Cobalt-dihydro-precorrin 6 + S-Adenosyl-L-methionine <=> Cobalt-precorrin 7 + S-Adenosyl-L-homocysteine + CO2 (R07774, EC 2.1.1.196). Catalysed by precorrin-6B C5,15-methyltransferase / cobalt-precorrin-6B C5,C15-methyltransferase: cobL.
11. Cobalt-precorrin 7 => Cobalt-precorrin 8. Cobalt-precorrin 7 + S-Adenosyl-L-methionine <=> Cobalt-precorrin 8 + S-Adenosyl-L-homocysteine (R07775, EC 2.1.1.289). Catalysed by precorrin-6B C5,15-methyltransferase / cobalt-precorrin-6B C5,C15-methyltransferase: cobL.
12. Cobalt-precorrin 8 <=> Cobyrinate (R05814, EC 5.4.99.60). Catalysed by precorrin-8X/cobalt-precorrin-8 methylmutase: cobH.
13. Cobyrinate => Cob(II)yrinate a,c diamide. Cobyrinate + 2 L-Glutamine + 2 ATP + 2 H2O <=> Cob(II)yrinate a,c diamide + 2 L-Glutamate + 2 ADP + 2 Orthophosphate (R05815, EC 6.3.5.11). Catalysed by cobyrinic acid a,c-diamide synthase: cobB_1.

[Cobalamin biosynthesis, cobyrinate a,c-diamide => cobalamin (module M00122, partly present)]
1. Cob(II)yrinate a,c diamide => Adenosyl cobyrinate a,c diamide. Reaction R12184.
2. Adenosyl cobyrinate a,c diamide => Adenosyl cobyrinate hexaamide. Adenosyl cobyrinate a,c diamide + 4 L-Glutamine + 4 ATP + 4 H2O <=> Adenosyl cobyrinate hexaamide + 4 L-Glutamate + 4 Orthophosphate + 4 ADP (R05225, EC 6.3.5.10). Catalysed by adenosylcobyric acid synthase: cobQ (MSPGM_48450).
3. Adenosyl cobyrinate hexaamide => Adenosyl cobinamide. ATP + Adenosyl cobyrinate hexaamide + (R)-1-Aminopropan-2-ol <=> ADP + Orthophosphate + Adenosyl cobinamide (R07302, EC 6.3.1.10). Catalysed by adenosylcobinamide-phosphate synthase: cobD (MSPGM_48460).
4. Adenosyl cobinamide => Adenosyl cobinamide phosphate. Adenosyl cobinamide + ATP <=> Adenosyl cobinamide phosphate + ADP (R05221, EC 2.7.1.156). Catalysed by adenosylcobinamide kinase / adenosylcobinamide-phosphate guanylyltransferase: MSPGM_13720. Alternatively: Adenosyl cobinamide + GTP <=> Adenosyl cobinamide phosphate + GDP (R06558, EC 2.7.1.156). Catalysed by adenosylcobinamide kinase / adenosylcobinamide-phosphate guanylyltransferase: MSPGM_13720.
  Alternative to steps 3-4: Adenosyl cobyrinate hexaamide => Adenosyl cobinamide phosphate. Adenosyl cobyrinate hexaamide + D-1-Aminopropan-2-ol O-phosphate + ATP <=> Adenosyl cobinamide phosphate + ADP + Orthophosphate (R06529, EC 6.3.1.10). Catalysed by adenosylcobinamide-phosphate synthase: cobD.
5. Adenosyl cobinamide phosphate => Adenosine-GDP-cobinamide. Adenosyl cobinamide phosphate + GTP <=> Adenosine-GDP-cobinamide + Diphosphate (R05222, EC 2.7.7.62). Catalysed by adenosylcobinamide kinase / adenosylcobinamide-phosphate guanylyltransferase: MSPGM_13720.
6. New starting compound: Dimethylbenzimidazole => N1-(5-Phospho-alpha-D-ribosyl)-5,6-dimethylbenzimidazole. Nicotinate D-ribonucleotide + Dimethylbenzimidazole <=> Nicotinate + N1-(5-Phospho-alpha-D-ribosyl)-5,6-dimethylbenzimidazole + H+ (R04148, EC 2.4.2.21). Catalysed by nicotinate-nucleotide--dimethylbenzimidazole phosphoribosyltransferase: cobT_1 (MSPGM_07570).
7. N1-(5-Phospho-alpha-D-ribosyl)-5,6-dimethylbenzimidazole => alpha-Ribazole. Reaction R04594.
8. Adenosine-GDP-cobinamide + alpha-Ribazole => Cobamide coenzyme. Reaction R05223.

[Heme biosynthesis, plants and bacteria, glutamate => heme (module M00121, partly present)]
1. L-Glutamate => L-Glutamyl-tRNA(Glu). tRNA(Glu) + L-Glutamate + ATP <=> L-Glutamyl-tRNA(Glu) + Diphosphate + AMP (R05578, EC 6.1.1.17). Catalysed by glutamyl-tRNA synthetase: gltX_1 (MSPGM_48040), gltX_2 (MSPGM_48760).
2. L-Glutamyl-tRNA(Glu) => (S)-4-Amino-5-oxopentanoate. Reaction R04109.
3. (S)-4-Amino-5-oxopentanoate => 5-Aminolevulinate. Reaction R02272.
4. 5-Aminolevulinate => Porphobilinogen. 2 5-Aminolevulinate <=> Porphobilinogen + 2 H2O (R00036, EC 4.2.1.24). Catalysed by porphobilinogen synthase: hemB (MSPGM_42430).
5. Porphobilinogen => Hydroxymethylbilane. 4 Porphobilinogen + H2O <=> Hydroxymethylbilane + 4 Ammonia (R00084, EC 2.5.1.61). Catalysed by hydroxymethylbilane synthase: hemC (MSPGM_49740).
6. Hydroxymethylbilane => Uroporphyrinogen III. Reaction R03165.
7. Uroporphyrinogen III => Coproporphyrinogen III. Uroporphyrinogen III <=> Coproporphyrinogen III + 4 CO2 (R03197, EC 4.1.1.37). Catalysed by uroporphyrinogen decarboxylase: hemE (MSPGM_14220).
8. Coproporphyrinogen III => Protoporphyrinogen IX. Coproporphyrinogen III + Oxygen <=> Protoporphyrinogen IX + 2 CO2 + 2 H2O (R03220, EC 1.3.3.3). Catalysed by coproporphyrinogen III oxidase: hemF (MSPGM_05680).
9. Protoporphyrinogen IX => Protoporphyrin. Reaction R03222 or R09489 or R12605.
10. Protoporphyrin => Heme. Protoporphyrin + Fe2+ <=> Heme + 2 H+ (R00310, EC 4.98.1.1). Catalysed by protoporphyrin/coproporphyrin ferrochelatase: hemH (MSPGM_13990).

[Further reactions]
  Coproporphyrin III => Fe-coproporphyrin III. Fe-coproporphyrin III + 2 H+ <=> Coproporphyrin III + Fe2+ (R11329, EC 4.99.1.9). Catalysed by protoporphyrin/coproporphyrin ferrochelatase: hemH.
  Glycine => 5-Aminolevulinate. Succinyl-CoA + Glycine <=> 5-Aminolevulinate + CoA + CO2 (R00830, EC 2.3.1.37). Catalysed by 5-aminolevulinate synthase: hemA_1 (MSPGM_19700), hemA_2 (MSPGM_49280).
  Sirohydrochlorin => Siroheme. Siroheme + 2 H+ <=> Fe2+ + Sirohydrochlorin (R02864, EC 4.99.1.4). Catalysed by uroporphyrin-III C-methyltransferase / precorrin-2 dehydrogenase / sirohydrochlorin ferrochelatase: cysG.
  Uroporphyrinogen I => Coproporphyrinogen I. Uroporphyrinogen I <=> Coproporphyrinogen I + 4 CO2 (R04972, EC 4.1.1.37). Catalysed by uroporphyrinogen decarboxylase: hemE.
  Protoporphyrin => Magnesium protoporphyrin. ATP + Protoporphyrin + Magnesium cation + H2O <=> ADP + Orthophosphate + Magnesium protoporphyrin + 2 H+ (R03877, EC 6.6.1.1). Catalysed by magnesium chelatase subunit H: bchH (MSPGM_49390).
  Magnesium protoporphyrin => Magnesium protoporphyrin monomethyl ester. S-Adenosyl-L-methionine + Magnesium protoporphyrin <=> S-Adenosyl-L-homocysteine + Magnesium protoporphyrin monomethyl ester (R04237, EC 2.1.1.11). Catalysed by magnesium-protoporphyrin O-methyltransferase: MSPGM_49370.
  Magnesium protoporphyrin monomethyl ester => 13(1)-Hydroxy-magnesium-protoporphyrin IX 13-monomethyl ester. Magnesium protoporphyrin monomethyl ester + NADPH + H+ + Oxygen <=> 13(1)-Hydroxy-magnesium-protoporphyrin IX 13-monomethyl ester + NADP+ + H2O (R06265, EC 1.14.13.81). Catalysed by magnesium-protoporphyrin IX monomethyl ester (oxidative) cyclase: acsF (MSPGM_49310).
  13(1)-Hydroxy-magnesium-protoporphyrin IX 13-monomethyl ester => 13(1)-Oxo-magnesium-protoporphyrin IX 13-monomethyl ester. 13(1)-Hydroxy-magnesium-protoporphyrin IX 13-monomethyl ester + NADPH + H+ + Oxygen <=> 13(1)-Oxo-magnesium-protoporphyrin IX 13-monomethyl ester + NADP+ + 2 H2O (R06266, EC 1.14.13.81). Catalysed by magnesium-protoporphyrin IX monomethyl ester (oxidative) cyclase: acsF.
  13(1)-Oxo-magnesium-protoporphyrin IX 13-monomethyl ester => Divinylprotochlorophyllide. 13(1)-Oxo-magnesium-protoporphyrin IX 13-monomethyl ester + NADPH + H+ + Oxygen <=> Divinylprotochlorophyllide + NADP+ + 2 H2O (R06267, EC 1.14.13.81). Catalysed by magnesium-protoporphyrin IX monomethyl ester (oxidative) cyclase: acsF.
  Chlorophyllide => 3-Vinylbacteriochlorophyllide a. Chlorophyllide + 2 Reduced ferredoxin + ATP + H2O + 2 H+ <=> 3-Vinylbacteriochlorophyllide a + 2 Oxidized ferredoxin + ADP + Orthophosphate (R09053, EC 1.3.7.15). Catalysed by 3,8-divinyl chlorophyllide a/chlorophyllide a reductase subunit Y: bchY (MSPGM_26860).
  3-Vinylbacteriochlorophyllide a => 3-Hydroxyethylbacteriochlorophyllide a. 3-Vinylbacteriochlorophyllide a + H2O <=> 3-Hydroxyethylbacteriochlorophyllide a (R09054, EC 4.2.1.165). Catalysed by 3-vinyl bacteriochlorophyllide hydratase: bchF (MSPGM_49420).
  Geranylgeranyl bacteriochlorophyllide b => Bacteriochlorophyll b. Geranylgeranyl bacteriochlorophyllide b + 3 NADPH + 3 H+ <=> Bacteriochlorophyll b + 3 NADP+ (R11518, EC 1.3.1.111). Catalysed by geranylgeranyl diphosphate/geranylgeranyl-bacteriochlorophyllide a reductase: bchP (MSPGM_49470).
  Geranylgeranyl bacteriochlorophyllide a => Bacteriochlorophyll a. Bacteriochlorophyll a + 3 NADP+ <=> Geranylgeranyl bacteriochlorophyllide a + 3 NADPH + 3 H+ (R11226, EC 1.3.1.111). Catalysed by geranylgeranyl diphosphate/geranylgeranyl-bacteriochlorophyllide a reductase: bchP.
  Chlorophyllide => 3-Hydroxyethylchlorophyllide a. Chlorophyllide + H2O <=> 3-Hydroxyethylchlorophyllide a (R09059, EC 4.2.1.165). Catalysed by 3-vinyl bacteriochlorophyllide hydratase: bchF.
  3-Hydroxyethylchlorophyllide a => 3-Hydroxyethylbacteriochlorophyllide a. 3-Hydroxyethylchlorophyllide a + 2 Reduced ferredoxin + ATP + H2O + 2 H+ <=> 3-Hydroxyethylbacteriochlorophyllide a + 2 Oxidized ferredoxin + ADP + Orthophosphate (R09060, EC 1.3.7.15). Catalysed by 3,8-divinyl chlorophyllide a/chlorophyllide a reductase subunit Y: bchY.
  Protochlorophyllide => Chlorophyllide. Chlorophyllide + Oxidized ferredoxin + 2 ADP + 2 Orthophosphate <=> Protochlorophyllide + Reduced ferredoxin + 2 ATP + 2 H2O (R06282, EC 1.3.7.7). Catalysed by light-independent protochlorophyllide reductase subunit L: bchL (MSPGM_49380); light-independent protochlorophyllide reductase subunit N: bchN (MSPGM_49410); light-independent protochlorophyllide reductase subunit B: bchB (MSPGM_49400).
  Fe2+ => Fe3+. Oxygen + 4 Fe2+ + 4 H+ <=> 4 Fe3+ + 2 H2O (R00078, EC 1.16.3.1). Catalysed by bacterioferritin: bfr (MSPGM_17990).
  Heme O => Heme A. Heme O + H2O + 2 Acceptor <=> Heme A + 2 Reduced acceptor (R07412, EC 1.17.99.9). Catalysed by heme a synthase: ctaA (MSPGM_15390).
